One subsystem of EMBL GEMs Chromobacterium haemolyticum DSM 19808, a genome-scale metabolic model of Chromobacterium haemolyticum DSM 19808: 18 reactions and 25 genes.
The model file names no subsystems; reactions are grouped by the subsystem or pathway that their identifiers have in BiGG, VMH, KEGG or MetaCyc, so a group may be only a fragment of its pathway.

- Ethanol + NADP+ ⇌ Acetaldehyde + H+ + NADPH in the cytosol. Alcohol dehydrogenase (ethanol, NADP) (EC 1.1.1.1, 1.1.1.184, 1.1.1.2), encoded by WP_043634657.1 or WP_043638730.1.
- D-Glycerate 2-phosphate ⇌ H2O + Phosphoenolpyruvate in the cytosol. Enolase (EC 4.2.1.11), encoded by WP_043635974.1.
- ADP + H+ + Phosphoenolpyruvate → ATP + Pyruvate in the cytosol. Pyruvate kinase (EC 2.7.1.40), encoded by fabF [WP_039756356_1] or WP_043636530.1.
- CoA + NAD+ + Pyruvate → Acetyl-CoA + CO2 + NADH in the cytosol. Pyruvate dehydrogenase (EC 2.3.1.12), encoded by (aceE [WP_043589451_1] and WP_043632329.1 and aceF [WP_043636764_1]) or (aceE [WP_043589451_1] and aceF [WP_043636764_1] and WP_043636766.1).
- ATP + H2O + Pyruvate → AMP + 2 H+ + Phosphoenolpyruvate + Phosphate in the cytosol. Phosphoenolpyruvate synthase (EC 2.7.9.2), encoded by WP_043632200.1.
- D-Glucose 1-phosphate + H2O → D-Glucose + Phosphate in the periplasm. Glucose-1-phosphatase (EC 3.1.3.10), no gene assigned.
- ATP + D-Glucose → ADP + D-Glucose 6-phosphate + H+ in the cytosol. Hexokinase (D-glucose:ATP) (EC 2.7.1.2), encoded by WP_043631112.1 or WP_043639162.1.
- D-Glucose 6-phosphate ⇌ D-Fructose 6-phosphate in the cytosol. Glucose-6-phosphate isomerase (EC 5.3.1.9), encoded by WP_043631436.1 or pgi [WP_043639165_1].
- ATP + D-Fructose 6-phosphate → ADP + D-Fructose 1,6-bisphosphate + H+ in the cytosol. Phosphofructokinase (EC 2.7.1.11), encoded by WP_081555686.1.
- D-Fructose 1,6-bisphosphate ⇌ Dihydroxyacetone phosphate + Glyceraldehyde 3-phosphate in the cytosol. Fructose-bisphosphate aldolase (EC 4.1.2.13), encoded by fba [WP_043640341_1].
- Dihydroxyacetone phosphate ⇌ Glyceraldehyde 3-phosphate in the cytosol. Triose-phosphate isomerase (EC 5.3.1.1), encoded by tpiA [WP_043590756_1].
- Glyceraldehyde 3-phosphate + NAD+ + Phosphate ⇌ 3-Phospho-D-glyceroyl phosphate + H+ + NADH in the cytosol. Glyceraldehyde-3-phosphate dehydrogenase (EC 1.2.1.59), encoded by gap [WP_019100281_1].
- 3-Phospho-D-glycerate + ATP ⇌ 3-Phospho-D-glyceroyl phosphate + ADP in the cytosol. Phosphoglycerate kinase (EC 2.7.2.3), encoded by WP_043640344.1.
- D-Fructose 1,6-bisphosphate + H2O → D-Fructose 6-phosphate + Phosphate in the cytosol. Fructose-bisphosphatase (EC 3.1.3.11), encoded by GYH29_RS11730 [WP_019101924_1] or WP_043640219.1.
- D-Glycerate 2-phosphate ⇌ 3-Phospho-D-glycerate in the cytosol. Phosphoglycerate mutase (EC 5.4.2.12), encoded by WP_043638505.1 or WP_043638560.1.
- Glycogen + Phosphate → D-Glucose 1-phosphate in the cytosol. Glycogen phosphorylase, no gene assigned.
- ATP + D-Glucose 1-phosphate + H+ → ADPglucose + Diphosphate in the cytosol. Glucose-1-phosphate adenylyltransferase (EC 2.7.7.27), encoded by WP_043638050.1.
- ADPglucose → ADP + Glycogen + H+ in the cytosol. Glycogen synthase (ADPGlc) (EC 2.4.1.21), encoded by WP_043635123.1.

Subsystem: Glycolysis / Gluconeogenesis